Pathway: Glycerolipid metabolism - Paenibacillus thiaminolyticus
KEGG pathway pthi00561
Organism: Paenibacillus thiaminolyticus (Prokaryotes > Bacteria > Bacilli > Paenibacillus)
Derived from the reference map by orthology, which does not show that the pathway is active here.
Only part of this genome's gene assignments is listed here.
Class: Metabolism > Lipid metabolism

Acylglycerol degradation (module M00098, partly present)
1) Triacylglycerol => 1,2-Diacyl-sn-glycerol. Triacylglycerol + H2O <=> 1,2-Diacyl-sn-glycerol + Fatty acid (R02250, EC 3.1.1.3). Catalysed by triacylglycerol lipase: NDS46_23310.
2) 1,2-Diacyl-sn-glycerol => 1-Acylglycerol. 1,2-Diacyl-sn-glycerol + H2O <=> 1-Acylglycerol + Fatty acid (R02687, EC 3.1.1.3). Catalysed by triacylglycerol lipase: NDS46_23310.
3) 1-Acylglycerol => Glycerol. Reaction R01351.

Further reactions
  1-Acyl-sn-glycerol 3-phosphate => Phosphatidate. Phosphatidate + CoA <=> 1-Acyl-sn-glycerol 3-phosphate + Acyl-CoA (R02241, EC 2.3.1.51). Catalysed by 1-acyl-sn-glycerol-3-phosphate acyltransferase: NDS46_17940.
  Glycerol => sn-Glycerol 3-phosphate. ATP + Glycerol <=> ADP + sn-Glycerol 3-phosphate (R00847, EC 2.7.1.30). Catalysed by glycerol kinase: glpK (NDS46_28640).
  Acyl phosphate + sn-Glycerol 3-phosphate => 1-Acyl-sn-glycerol 3-phosphate. Acyl phosphate + sn-Glycerol 3-phosphate <=> 1-Acyl-sn-glycerol 3-phosphate + Orthophosphate (R12241, EC 2.3.1.275). Catalysed by acyl phosphate:glycerol-3-phosphate acyltransferase: plsY (NDS46_17915).
  1,2-Diacyl-sn-glycerol => Phosphatidate. ATP + 1,2-Diacyl-sn-glycerol <=> ADP + Phosphatidate (R02240, EC 2.7.1.107). Catalysed by diacylglycerol kinase (ATP): NDS46_04270.
  1,2-Diacyl-sn-glycerol => 3-D-Glucosyl-1,2-diacylglycerol. UDP-glucose + 1,2-Diacyl-sn-glycerol <=> UDP + 3-D-Glucosyl-1,2-diacylglycerol (R02689, EC 2.4.1.315). Catalysed by processive 1,2-diacylglycerol beta-glucosyltransferase: NDS46_23040, NDS46_25060, NDS46_28775.
  3-D-Glucosyl-1,2-diacylglycerol => Diglucosyldiacylglycerol. 3-D-Glucosyl-1,2-diacylglycerol + UDP-glucose <=> Diglucosyldiacylglycerol + UDP (R04377, EC 2.4.1.315). Catalysed by processive 1,2-diacylglycerol beta-glucosyltransferase: NDS46_23040, NDS46_25060, NDS46_28775.
  Diglucosyldiacylglycerol => Glycerophosphoglycoglycerolipid. Phosphatidylglycerol + Diglucosyldiacylglycerol <=> 1,2-Diacyl-sn-glycerol + Glycerophosphoglycoglycerolipid (R05081, EC 2.7.8.20). Catalysed by lipoteichoic acid synthase: NDS46_21140.
  Digalactosyl-diacylglycerol => 1,2-Diacyl-3-beta-D-galactosyl-sn-glycerol. Digalactosyl-diacylglycerol + H2O <=> 1,2-Diacyl-3-beta-D-galactosyl-sn-glycerol + D-Galactose (R04470, EC 3.2.1.22). Catalysed by alpha-galactosidase: NDS46_19085.
  alpha-Kojibiosyldiacylglycerol => Glycerophosphoglycoglycerolipid. Phosphatidylglycerol + alpha-Kojibiosyldiacylglycerol <=> 1,2-Diacyl-sn-glycerol + Glycerophosphoglycoglycerolipid (R10849, EC 2.7.8.20). Catalysed by lipoteichoic acid synthase: NDS46_21140.
  Glycerol <=> Glycerone. Glycerol + NAD+ <=> Glycerone + NADH + H+ (R01034, EC 1.1.1.6). Catalysed by glycerol dehydrogenase: NDS46_12430.
  Glycerone => Glycerone phosphate. Phosphoenolpyruvate + Glycerone <=> Pyruvate + Glycerone phosphate (R01012, EC 2.7.1.121). Catalysed by phosphoenolpyruvate---glycerone phosphotransferase subunit DhaK: NDS46_08740.
  D-Glyceraldehyde <=> D-Glycerate. D-Glyceraldehyde + NAD+ + H2O <=> D-Glycerate + NADH + H+ (R01752, EC 1.2.1.3). Catalysed by aldehyde dehydrogenase (NAD+): NDS46_06965, NDS46_13855.
  D-Glycerate => 2-Phospho-D-glycerate. D-Glycerate + ATP <=> 2-Phospho-D-glycerate + ADP (R08572, EC 2.7.1.165). Catalysed by glycerate 2-kinase: NDS46_06645.
  Acyl-[acyl-carrier protein] => Acyl phosphate. Acyl-[acyl-carrier protein] + Orthophosphate <=> Acyl phosphate + Acyl-carrier protein (R12240, EC 2.3.1.274). Catalysed by phosphate acyltransferase: plsX (NDS46_10410).
